MapMan bin: Multi-process regulation > retrograde signalling > chloroplast-to-nucleus signalling factor (GUN)
Species: Manihot esculenta
Database: MapMan bin assignment (MapMan store resource 540)
Identifier: 27.15.1
Parent bin: Multi-process regulation > retrograde signalling

Genes assigned to this bin (2):
- LOC110613402 (pentatricopeptide repeat-containing protein At2g31400, chloroplastic)
- LOC110614797 (pentatricopeptide repeat-containing protein At2g31400, chloroplastic)
